A KEGG organism pathway
Organism: Prosthecochloris aestuarii (Prokaryotes > Bacteria > Chlorobiota > Prosthecochloris)
Genes are placed on KEGG's reference pathway by orthology. The organism may not use every step.

Reaction sequence 1:
(1) Pimeloyl-[acyl-carrier protein] => 8-Amino-7-oxononanoate. Pimeloyl-[acyl-carrier protein] + L-Alanine <=> 8-Amino-7-oxononanoate + Acyl-carrier protein + CO2 (R10124, EC 2.3.1.47). Catalysed by 8-amino-7-oxononanoate synthase: Paes_2189.
(2) New starting compound: Pimeloyl-CoA => 8-Amino-7-oxononanoate. Pimeloyl-CoA + L-Alanine <=> 8-Amino-7-oxononanoate + CoA + CO2 (R03210, EC 2.3.1.47). Catalysed by 8-amino-7-oxononanoate synthase: Paes_2189.
(3) 8-Amino-7-oxononanoate => 7,8-Diaminononanoate. S-Adenosyl-L-methionine + 8-Amino-7-oxononanoate <=> S-Adenosyl-4-methylthio-2-oxobutanoate + 7,8-Diaminononanoate (R03231, EC 2.6.1.62). Catalysed by adenosylmethionine---8-amino-7-oxononanoate aminotransferase: Paes_2185.
(4) 7,8-Diaminononanoate => Dethiobiotin. ATP + 7,8-Diaminononanoate + CO2 <=> ADP + Orthophosphate + Dethiobiotin (R03182, EC 6.3.3.3). Catalysed by dethiobiotin synthetase: Paes_2186.
(5) Dethiobiotin => Biotin. Dethiobiotin + Sulfur donor + 2 S-Adenosyl-L-methionine + 2 e- + 2 H+ <=> Biotin + 2 L-Methionine + 2 5'-Deoxyadenosine (R01078, EC 2.8.1.6). Catalysed by biotin synthase: Paes_0199, Paes_2190.

Reaction sequence 2 (genes listed for only part of it):
(1) Malonyl-[acyl-carrier protein] => Malonyl-[acp] methyl ester. S-Adenosyl-L-methionine + Malonyl-[acyl-carrier protein] <=> S-Adenosyl-L-homocysteine + Malonyl-[acp] methyl ester (R09543, EC 2.1.1.197). Catalysed by malonyl-CoA O-methyltransferase: Paes_2187.
(2) Malonyl-[acp] methyl ester => 3-Ketoglutaryl-[acp] methyl ester. Malonyl-[acp] methyl ester + Malonyl-[acyl-carrier protein] <=> 3-Ketoglutaryl-[acp] methyl ester + CO2 + Acyl-carrier protein (R10115, EC 2.3.1.179). Catalysed by 3-oxoacyl-[acyl-carrier-protein] synthase II: Paes_0173.
(3) 3-Ketoglutaryl-[acp] methyl ester => 3-Hydroxyglutaryl-[acp] methyl ester. 3-Ketoglutaryl-[acp] methyl ester + NADPH + H+ <=> 3-Hydroxyglutaryl-[acp] methyl ester + NADP+ (R10116, EC 1.1.1.100). Catalysed by 3-oxoacyl-[acyl-carrier protein] reductase: Paes_0175, Paes_1048.
(4) 3-Hydroxyglutaryl-[acp] methyl ester => Enoylglutaryl-[acp] methyl ester. Reaction R10117. No gene is listed for this step.
(5) Enoylglutaryl-[acp] methyl ester => Glutaryl-[acp] methyl ester. Enoylglutaryl-[acp] methyl ester + NADPH + H+ <=> Glutaryl-[acp] methyl ester + NADP+ (R10118, EC 1.3.1.10). Catalysed by enoyl-[acyl-carrier protein] reductase I: Paes_1678.
(6) Glutaryl-[acp] methyl ester => 3-Ketopimeloyl-[acp] methyl ester. Glutaryl-[acp] methyl ester + Malonyl-[acyl-carrier protein] <=> 3-Ketopimeloyl-[acp] methyl ester + CO2 + Acyl-carrier protein (R10119, EC 2.3.1.179). Catalysed by 3-oxoacyl-[acyl-carrier-protein] synthase II: Paes_0173.
(7) 3-Ketopimeloyl-[acp] methyl ester => 3-Hydroxypimeloyl-[acp] methyl ester. 3-Ketopimeloyl-[acp] methyl ester + NADPH + H+ <=> 3-Hydroxypimeloyl-[acp] methyl ester + NADP+ (R10120, EC 1.1.1.100). Catalysed by 3-oxoacyl-[acyl-carrier protein] reductase: Paes_0175, Paes_1048.
(8) 3-Hydroxypimeloyl-[acp] methyl ester => Enoylpimeloyl-[acp] methyl ester. Reaction R10121. No gene is listed for this step.
(9) Enoylpimeloyl-[acp] methyl ester => Pimeloyl-[acyl-carrier protein] methyl ester. Enoylpimeloyl-[acp] methyl ester + NADPH + H+ <=> Pimeloyl-[acyl-carrier protein] methyl ester + NADP+ (R10122, EC 1.3.1.10). Catalysed by enoyl-[acyl-carrier protein] reductase I: Paes_1678.
(10) Pimeloyl-[acyl-carrier protein] methyl ester => Pimeloyl-[acyl-carrier protein]. Pimeloyl-[acyl-carrier protein] methyl ester + H2O <=> Pimeloyl-[acyl-carrier protein] + Methanol (R09725, EC 3.1.1.85). Catalysed by pimeloyl-[acyl-carrier protein] methyl ester esterase: Paes_2188.

Further reactions:
8-Amino-7-(carboxyamino)nonanoate => Dethiobiotin. 8-Amino-7-(carboxyamino)nonanoate + ATP <=> Dethiobiotin + ADP + Orthophosphate (R12934, EC 6.3.3.3). Catalysed by dethiobiotin synthetase: Paes_2186.
Biotin => Biotinyl-5'-AMP. ATP + Biotin <=> Diphosphate + Biotinyl-5'-AMP (R01074, EC 6.3.4.15). Catalysed by BirA family transcriptional regulator, biotin operon repressor / biotin---[acetyl-CoA-carboxylase] ligase: Paes_2191.
Biotinyl-5'-AMP => Holo-[carboxylase]. Biotinyl-5'-AMP + Apo-[carboxylase] <=> AMP + Holo-[carboxylase] (R05145, EC 6.3.4.15). Catalysed by BirA family transcriptional regulator, biotin operon repressor / biotin---[acetyl-CoA-carboxylase] ligase: Paes_2191.

Other genes on the map:
Paes_1967: 8-amino-7-oxononanoate synthase [K00654; EC 2.3.1.50]

Name of this pathway: Biotin metabolism - Prosthecochloris aestuarii
KEGG pathway paa00780
Class: Metabolism > Metabolism of cofactors and vitamins

Modules complete in this genome:
Biotin biosynthesis, pimeloyl-ACP/CoA => biotin (M00123)
